Organism: Rosistilla oblonga. Proteins placed by automatic annotation (unreviewed entries).

Sub-pathway: UMP from uracil
Step 1 of 1: uracil phosphoribosyltransferase (EC 2.4.2.9). Genes: upp (Mal33_17620, A0A518IRV6)
  UMP + diphosphate = 5-phospho-alpha-D-ribose 1-diphosphate + uracil [RHEA:13017]

Pathway: UMP biosynthesis via salvage pathway (pyrimidine metabolism) in Rosistilla oblonga.
